Propanoate metabolism in unclassified Lachnospiraceae (metagenomic species pangenome msp_1662)
Subsystem of Gut microbiome atlas model msp_1662, a genome-scale metabolic model of unclassified Lachnospiraceae (metagenomic species pangenome msp_1662). It holds 9 reactions.
The model file names no subsystems; reactions are grouped by the subsystem or pathway that their identifiers have in BiGG, VMH, KEGG or MetaCyc, so a group may be only a fragment of its pathway.

reaction | equation | compartment | EC | gene rule | PMID
rxn00741: 2-Hydroxybutyrate:NAD+ oxidoreductase | NADH + H+ + 2-Oxobutyrate -> NAD + 2-Hydroxybutyrate | cytosol | 1.1.1.27 | - | -
rxn00748: Glycerone-phosphate phospho-lyase | Glycerone-phosphate -> Phosphate + H+ + 2-Oxopropanal | cytosol | 4.2.3.3 | - | -
rxn01615: Propane-1,2-diol:NAD+ oxidoreductase | NADH + H+ + L-Lactaldehyde -> NAD + 1,2-Propanediol | cytosol | 1.1.1.77 | - | -
rxn01709: Propane-1,2-diol hydro-lyase | 1,2-Propanediol -> H2O + Propanal | cytosol | 4.2.1.28 | - | -
rxn01710: Propane-1,3-diol:NAD+ 1-oxidoreductase | NADH + H+ + Propanal -> NAD + Optal | cytosol | 1.1.1.202 | - | -
rxn04794: Acetyl-CoA:formate C-acetyltransferase | CoA + 2-Oxobutyrate -> Formate + Propionyl-CoA | cytosol | 2.3.1.54 | - | -
rxn00670: acetyl-CoA:phosphate acetyltransferase | Phosphate + H+ + Propionyl-CoA <-> CoA + Propionyl phosphate | cytosol | 2.3.1.8 | - | -
rxn00985: ATP:acetate phosphotransferase | ADP + Propionyl phosphate -> ATP + H+ + Propionate | cytosol | 2.7.2.1, 2.7.2.15 | - | -
rxn14178: 2-oxobutanoate:ferredoxin 2-oxidoreductase (CoA-propanoylating) | CoA + 2-Oxobutyrate + 2 Oxidizedferredoxin <-> CO2 + 2 H+ + Propionyl-CoA + 2 Reducedferredoxin | cytosol | 1.2.7.1, 1.2.7.2 | - | -